MapMan bin: Cellular respiration > glycolysis > methylglyoxal degradation > lactoyl-glutathione lyase (GLX1)
Species: Brachypodium distachyon
Database: MapMan bin assignment (PLAZA 5.0)
Identifier: 2.1.2.1
Parent bin: Cellular respiration > glycolysis > methylglyoxal degradation

Genes assigned to this bin (4):
LOC100825073, LOC100838011, LOC100839008, LOC100839089
